FMN biosynthesis in Cellulomonas flavigena DSM 20109

Class: Cofactor biosynthesis. Proteins placed by automatic annotation (unreviewed entries).

Sub-pathway: FMN from riboflavin (ATP route)
Step 1 of 1: riboflavin kinase (EC 2.7.1.26); FAD synthase (EC 2.7.7.2). Genes: Cfla_1516 (D5UD77)
  riboflavin + ATP = FMN + ADP + H(+) [RHEA:14357]
  FMN + ATP + H(+) = FAD + diphosphate [RHEA:17237]
